Chorismate biosynthesis in Curtobacterium flaccumfaciens

Class: Metabolic intermediate biosynthesis. Proteins placed by automatic annotation (unreviewed entries).

Sub-pathway: chorismate from D-erythrose 4-phosphate and phosphoenolpyruvate
Step 1 of 7: 3-deoxy-7-phosphoheptulonate synthase (EC 2.5.1.54). Genes: EDF64_108125 (A0A4R6DGN6)
  D-erythrose 4-phosphate + phosphoenolpyruvate + H2O = 7-phospho-2-dehydro-3-deoxy-D-arabino-heptonate + phosphate [RHEA:14717]
Step 2 of 7: 3-dehydroquinate synthase (EC 4.2.3.4). Genes: aroB (EDF64_104171, A0A4R6DKR9)
  7-phospho-2-dehydro-3-deoxy-D-arabino-heptonate = 3-dehydroquinate + phosphate [RHEA:21968]
Step 3 of 7: 3-dehydroquinate dehydratase (EC 4.2.1.10). Genes: aroQ (EDF64_102319, A0A4R6DM05)
  3-dehydroquinate = 3-dehydroshikimate + H2O [RHEA:21096]
Step 5 of 7: shikimate kinase (EC 2.7.1.71). Genes: aroK (EDF64_104172, A0A4R6DKL2)
  shikimate + ATP = 3-phosphoshikimate + ADP + H(+) [RHEA:13121]
Step 6 of 7: 3-phosphoshikimate 1-carboxyvinyltransferase (EC 2.5.1.19). Genes: aroA (EDF64_104359, A0A4R6DKJ7), aroA (EDF64_104303, A0A4R6DKY2)
  3-phosphoshikimate + phosphoenolpyruvate = 5-O-(1-carboxyvinyl)-3-phosphoshikimate + phosphate [RHEA:21256]
Step 7 of 7: chorismate synthase (EC 4.2.3.5). Genes: aroC (EDF64_104173, A0A4R6DJA8)
  5-O-(1-carboxyvinyl)-3-phosphoshikimate = chorismate + phosphate [RHEA:21020]
